L-homocysteine biosynthesis in Amycolatopsis suaedae

Class: Amino-acid biosynthesis. Proteins placed by automatic annotation (unreviewed entries).

Sub-pathway: L-homocysteine from S-adenosyl-L-homocysteine
Step 1 of 1: adenosylhomocysteinase (EC 3.13.2.1). Genes: ahcY (EWH70_28165, A0A4Q7J2D0), ahcY (EWH70_14435, A0A4V2EM27)
  S-adenosyl-L-homocysteine + H2O = L-homocysteine + adenosine [RHEA:21708]
